Organism: Spirodela polyrhiza
Source: MapMan bin assignment (MapMan store resource 545)

Genes assigned to this bin (2):
- spipo13g0051100
- spipo5g0036100

MapMan bin: RNA processing > RNA modification > tRNA maturation > tRNA thiolation CTU1-URM1 pathway > mercaptopyruvate sulfurtransferase (MST/RDH)
Identifier: 16.2.4.13.1
Parent bin: RNA processing > RNA modification > tRNA maturation > tRNA thiolation CTU1-URM1 pathway
